Probable cysteine--tRNA ligase, mitochondrial (Cysteinyl-tRNA synthetase, Cars, UniProt G3V9K0)

Organism: Rattus norvegicus
Cofactors: Zinc (II) ion

Reactions catalysed
Adenosine triphosphate + L-Cysteine + tRNA(Cys) => Adenosine monophosphate + Pyrophosphate + L-Cysteinyl-tRNA(Cys)